Methionine biosynthesis in Gloeocapsopsis dulcis AAB1

Genome GCA_032163395.1 (Cyanobacteriota); 4 of 10 orthologous groups present.

- ThrA, Homoserine dehydrogenase (COG0460; EC 1.1.1.3): P0S91_21855 (WNN88880.1, 436 aa)
  (1) L-homoserine + NAD(+) = L-aspartate 4-semialdehyde + NADH + H(+). (2) L-homoserine + NADP(+) = L-aspartate 4-semialdehyde + NADPH + H(+)
- MetH1, Methionine synthase I (cobalamin-dependent), methyltransferase domain (COG0646; EC 2.1.1.13): P0S91_12555 (WNN91841.1, 1179 aa)
  (6S)-5-methyl-5,6,7,8-tetrahydrofolate + L-homocysteine = (6S)-5,6,7,8-tetrahydrofolate + L-methionine
- MetH2, Methionine synthase I, cobalamin-binding domain (COG1410; EC 2.1.1.13): P0S91_12555 (WNN91841.1, 1179 aa)
  (6S)-5-methyl-5,6,7,8-tetrahydrofolate + L-homocysteine = (6S)-5,6,7,8-tetrahydrofolate + L-methionine
- MetK, S-adenosylmethionine synthetase (COG0192; EC 2.5.1.6): P0S91_22140 (WNN88932.1, 419 aa)
  L-methionine + ATP + H2O = S-adenosyl-L-methionine + phosphate + diphosphate
Not found in this genome: MetA (COG1897), MetC (COG0626), MET2 (COG2021), MET17 (COG2873), MetE (COG0620), MetK2 (COG1812)
